MapMan bin: Protein translocation > nucleus > nucleocytoplasmic transport > nuclear pore complex (NPC) > central subcomplex > nucleoporin (NUP35)
Species: Musa acuminata
Database: MapMan bin assignment (PLAZA 5.0)
Identifier: 23.5.1.1.6.5
Parent bin: Protein translocation > nucleus > nucleocytoplasmic transport > nuclear pore complex (NPC) > central subcomplex

Genes assigned to this bin (3):
- Ma04_g08310
- Ma04_g15470
- Ma06_g16300
